Organism: Zea mays Il14H
Source: MaizeGDB_E2P2_Il14H E2P2 pathway table (computationally predicted pathway/genome database)

Reaction steps:
1. feruloyl-CoA + 16-hydroxypalmitate => coenzyme A + 16-feruloyloxypalmitate (EC 2.3.1.188)
   enzyme: omega-hydroxypalmitate O-feruloyl transferase, encoded by Zm00028ab027990, Zm00028ab149970, Zm00028ab229790, Zm00028ab373850, Zm00028ab376450, Zm00028ab430020, Zm00028ab433770

Genes (7): Zm00028ab027990, Zm00028ab149970, Zm00028ab229790, Zm00028ab373850, Zm00028ab376450, Zm00028ab430020, Zm00028ab433770

This is the pathway esterified suberin biosynthesis

Identifier: PWY-7120
Pathway class: Metabolic Clusters; Plant Cell Structures
Linked pathways: 16-hydroxypalmitate -> suberin monomers biosynthesis
Evidence in the reference record: experimental
References: PMID 19759341, 19846769, 17259262

Summary (from the reference record of this pathway):
Suberin is a polymeric plant cell wall constituent mainly found in the epidermal tissues of underground plant parts. Suberin consists of two domains, a polyaromatic and a polyaliphatic domain. The polyaromatics are predominately located within the primary cell wall, and the polyaliphatics are located between the primary cell wall and the plasmalemma. The two domains are supposed to be cross-linked. Esterification of the different aliphatic monomers to the aromatic components and glycerol may be an important means of achieving the cross-linking that is required to form a protective hydrophobic polymeric matrix [PMID 19846769].
